# RNA processing > pre-mRNA splicing > U2-type-intron-specific major spliceosome > U1 small nuclear ribonucleoprotein particle (snRNP) > protein factor (U1-70K)

Organism: Chara braunii
Source: MapMan bin assignment (PLAZA 5.0)

Genes assigned to this bin (1):
- CBR_g28042

Identifier: 16.2.1.1.1
Parent bin: RNA processing > pre-mRNA splicing > U2-type-intron-specific major spliceosome > U1 small nuclear ribonucleoprotein particle (snRNP)
